One subsystem of EMBL GEMs Anoxybacillus tepidamans PS2, a genome-scale metabolic model of Anoxybacillus tepidamans PS2: 19 reactions and 4 genes.
The model file names no subsystems; reactions are grouped by the subsystem or pathway that their identifiers have in BiGG, VMH, KEGG or MetaCyc, so a group may be only a fragment of its pathway.

reaction | equation | compartment | EC | gene rule | PMID
Chloride transport out via proton antiport (2:1) (periplasm) | H+ [cytosol] + 2 Chloride [periplasm] -> 2 Chloride [cytosol] + H+ [periplasm] | several | - | - | -
Cobalt (Co+2) ABC transporter (periplasm) | ATP [cytosol] + Co2+ [cytosol] + H2O [cytosol] -> ADP [cytosol] + H+ [cytosol] + Phosphate [cytosol] + Co2+ [periplasm] | several | - | WP_027410416.1 | -
Cobalt (Co+2) transport out via proton antiport (periplasm) | Co2+ [cytosol] + H+ [periplasm] -> H+ [cytosol] + Co2+ [periplasm] | several | - | WP_027410490.1 | -
Copper (Cu+2) ABC transporter (periplasm) | ATP [cytosol] + Cu2+ [cytosol] + H2O [cytosol] -> ADP [cytosol] + H+ [cytosol] + Phosphate [cytosol] + Cu2+ [periplasm] | several | 3.6.3.4 | WP_027410416.1 | -
Iron (II) transport via ABC system (periplasm) | ATP [cytosol] + H2O [cytosol] + Fe2+ [periplasm] -> ADP [cytosol] + Fe2+ [cytosol] + H+ [cytosol] + Phosphate [cytosol] | several | - | WP_027407964.1 | -
Mercury (Hg+2) ABC transporter (periplasm) | ATP [cytosol] + H2O [cytosol] + Hg2+ [cytosol] -> ADP [cytosol] + H+ [cytosol] + Phosphate [cytosol] + Hg2+ [periplasm] | several | - | WP_027410416.1 | -
Magnesium (Mg+2) ABC transporter (ubtake, periplasm) | ATP [cytosol] + H2O [cytosol] + Magnesium [periplasm] -> ADP [cytosol] + H+ [cytosol] + Magnesium [cytosol] + Phosphate [cytosol] | several | 3.6.3.2 | WP_027410555.1 | -
Manganese (Mn+2) transport out via proton antiport (periplasm) | Mn2+ [cytosol] + H+ [periplasm] -> H+ [cytosol] + Mn2+ [periplasm] | several | - | WP_027410490.1 | -
Molybdate transport via ABC system (periplasm) | ATP [cytosol] + H2O [cytosol] + Molybdate [periplasm] -> ADP [cytosol] + H+ [cytosol] + Molybdate [cytosol] + Phosphate [cytosol] | several | 3.6.3.29 | - | -
Ammonia reversible transport (periplasm) | Ammonium [periplasm] <-> Ammonium [cytosol] | several | - | none (spontaneous) | -
Nickle (Ni+2) ABC transporter (periplasm) | ATP [cytosol] + H2O [cytosol] + Nickel [cytosol] -> ADP [cytosol] + H+ [cytosol] + Phosphate [cytosol] + Nickel [periplasm] | several | 3.6.3.24 | WP_027410416.1 | -
Nickle (Ni+2) transport out via proton antiport (periplasm) | Nickel [cytosol] + H+ [periplasm] -> H+ [cytosol] + Nickel [periplasm] | several | - | WP_027410490.1 | -
Phosphate reversible transport via symport (periplasm) | H+ [periplasm] + Phosphate [periplasm] <-> H+ [cytosol] + Phosphate [cytosol] | several | - | - | -
Sulfate transport in via proton symport (periplasm to cytoplasm) | H+ [periplasm] + Sulfate [periplasm] -> H+ [cytosol] + Sulfate [cytosol] | several | - | - | -
Zinc (Zn+2) ABC transporter, efflux (periplasm) | ATP [cytosol] + H2O [cytosol] + Zinc [cytosol] -> ADP [cytosol] + H+ [cytosol] + Phosphate [cytosol] + Zinc [periplasm] | several | 3.6.3.5 | WP_027410416.1 | -
Zinc (Zn+2) transport out via proton antiport (periplasm) | Zinc [cytosol] + H+ [periplasm] -> H+ [cytosol] + Zinc [periplasm] | several | - | WP_027410490.1 | -
Cadmium (Cd+2) ABC transporter (periplasm) | ATP [cytosol] + Cadmium [cytosol] + H2O [cytosol] -> ADP [cytosol] + H+ [cytosol] + Phosphate [cytosol] + Cadmium [periplasm] | several | 3.6.3.46 | WP_027410416.1 | -
Cadmium (+2) transport in via permease (no H+) | Cadmium [periplasm] -> Cadmium [cytosol] | several | - | - | -
Cadmium (Cd+2) transport out via proton antiport (periplasm) | Cadmium [cytosol] + H+ [periplasm] -> H+ [cytosol] + Cadmium [periplasm] | several | - | WP_027410490.1 | -

Subsystem: Inorganic Ion Transport and Metabolism